# RNA processing > RNA modification > dihydrouridylation > tRNA dihydrouridine synthase

Organism: Triticum turgidum
Source: MapMan bin assignment (PLAZA 5.0)

Genes assigned to this bin (8):
TRITD2Av1G001990, TRITD7Av1G206480, TRITD2Bv1G002780, TRITD2Bv1G132270, TRITD2Av1G221450, TRITD7Bv1G160710, TRITD2Bv1G183580, TRITD2Av1G155020

Identifier: 16.5.4.1
Parent bin: RNA processing > RNA modification > dihydrouridylation
